# Cellular respiration > oxidative phosphorylation > cytochrome c oxidase complex > accessory assembly components > component COX16

Organism: Triticum aestivum
Source: MapMan bin assignment (PLAZA 5.0)

Genes assigned to this bin (3):
- LOC123092489 (uncharacterized LOC123092489)
- LOC123085555 (uncharacterized LOC123085555)
- LOC123097801 (uncharacterized LOC123097801)

Identifier: 2.4.5.2.4
Parent bin: Cellular respiration > oxidative phosphorylation > cytochrome c oxidase complex > accessory assembly components
